EMBL GEMs Thiocystis violascens DSM 198: Citric Acid Cycle
Organism: Thiocystis violascens DSM 198
12 reactions and 16 genes.
The model file names no subsystems; reactions are grouped by the subsystem or pathway that their identifiers have in BiGG, VMH, KEGG or MetaCyc, so a group may be only a fragment of its pathway.

1. Oxoglutarate dehydrogenase (dihydrolipoamide S-succinyltransferase) (AKGDb), EC 2.3.1.61
   CoA + S Succinyldihydrolipoamide -> Succinyl-CoA + Dihydrolipoamide  (cytosol)
   Genes: WP_014780085.1

2. Succinyl-CoA synthetase (ADP-forming) (SUCOAS), EC 6.2.1.5
   ATP + CoA + Succinate <-> ADP + Phosphate + Succinyl-CoA  (cytosol)
   Genes: WP_014779632.1 and WP_014779633.1

3. Fumarase (FUM), EC 4.2.1.2
   Fumarate + H2O <-> L-Malate  (cytosol)
   Genes: WP_041447857.1

4. Malate dehydrogenase (MDH), EC 1.1.1.37
   L-Malate + NAD+ <-> H+ + NADH + Oxaloacetate  (cytosol)
   Genes: WP_014777018.1

5. Citrate synthase (CS), EC 2.3.3.3
   Acetyl-CoA + H2O + Oxaloacetate -> Citrate + CoA + H+  (cytosol)
   Genes: WP_014777079.1 or WP_014779194.1

6. Aconitase (ACONT), EC 4.2.1.3
   Citrate <-> Isocitrate  (cytosol)
   Genes: WP_014778318.1

7. Aconitase (half-reaction B, Isocitrate hydro-lyase) (ACONTb), EC 4.2.1.3
   Cis-Aconitate + H2O <-> Isocitrate  (cytosol)
   Genes: WP_014778318.1

8. Isocitrate dehydrogenase (NADP) (ICDHyr), EC 1.1.1.42
   Isocitrate + NADP+ <-> 2-Oxoglutarate + CO2 + NADPH  (cytosol)
   Genes: WP_014780732.1

9. 2-Oxogluterate dehydrogenase (AKGDH), EC 2.3.1.61
   2-Oxoglutarate + CoA + NAD+ -> CO2 + NADH + Succinyl-CoA  (cytosol)
   Genes: (WP_014776602.1 and WP_014780085.1 and WP_041447095.1) or (WP_014779679.1 and WP_014780085.1 and WP_041447095.1)

10. 2 oxoglutarate decarboxylase (OXGDC), EC 4.1.1.71
   2-Oxoglutarate + H+ -> CO2 + Succinic semialdehyde  (cytosol)
   Genes: WP_014779445.1

11. Aconitase (half-reaction A, Citrate hydro-lyase) (ACONTa), EC 4.2.1.3
   Citrate <-> Cis-Aconitate + H2O  (cytosol)
   Genes: WP_014778318.1

12. Succinate dehydrogenase (SUCD1), EC 1.3.5.1
   FADH2 + Fumarate -> FAD + Succinate  (cytosol)
   Genes: WP_014779128.1 and WP_014779129.1 and WP_014779130.1